Organism: Rattus norvegicus (translated from human by orthology)

Regulation collected from pathway and interaction resources:
A0A0G2JSI8 regulates transcription of [this gene product] [HTRIdb; PMID 20610535]

Target: Eml6
Identifier: A0A8I6A7A1